One subsystem of EMBL GEMs Hydrogenovibrio crunogenus XCL 2, a genome-scale metabolic model of Hydrogenovibrio crunogenus XCL 2: 6 reactions and 4 genes.
The model file names no subsystems; reactions are grouped by the subsystem or pathway that their identifiers have in BiGG, VMH, KEGG or MetaCyc, so a group may be only a fragment of its pathway.

reaction | equation | compartment | EC | gene rule | PMID
Lysine oxygenase | L-Lysine + O2 => CO2 + H+ + H2O + 5-Aminopentanamide | cytosol | 1.13.12.2 | - | -
APENTAMAH | H2O + 5-Aminopentanamide => 5-Aminopentanoate + Ammonia | cytosol | 3.5.1.30 | - | -
5-aminopentanoate:2-oxoglutarate aminotransferase | 2-Oxoglutarate + 5-Aminopentanoate <=> L-Glutamate + 5-Oxopentanoate | cytosol | 2.6.1.48 | - | -
Glutarate-semialdehyde:NAD+ oxidoreductase | H2O + NAD+ + 5-Oxopentanoate => 2 H+ + NADH + Glutarate | cytosol | 1.2.1.20 | WP_011369644.1 or WP_011370479.1 or WP_011371304.1 | -
Glutaryl-CoA synthetase | ATP + CoA + Glutarate => ADP + Phosphate + Glutaryl-CoA | cytosol | 6.2.1.6 | WP_011370796.1 | -
Glutaryl-CoA dehydrogenase (citosol) | FAD + H+ + Glutaryl-CoA => Crotonoyl-CoA + CO2 + FADH2 | cytosol | 1.3.99.7 | - | -

Subsystem: Lysine metabolism